A KEGG organism pathway
Organism: Aureliella helgolandensis (Prokaryotes > Bacteria > Planctomycetota > Aureliella)
Projected from a reference pathway through KEGG orthologs, so not all of it need apply to this organism.

## Reactions
* L-Tyrosine <=> 3-(4-Hydroxyphenyl)pyruvate. L-Tyrosine + 2-Oxoglutarate <=> 3-(4-Hydroxyphenyl)pyruvate + L-Glutamate (R00734, EC 2.6.1.1, 2.6.1.9). Catalysed by aspartate aminotransferase: aspC_1 (Q31a_22500); histidinol-phosphate aminotransferase: hisC (Q31a_64160).
* 2,4-Dihydroxyhept-2-enedioate => Succinate semialdehyde. Succinate semialdehyde + Pyruvate <=> 2,4-Dihydroxyhept-2-enedioate (R01647, EC 4.1.2.52). Catalysed by 4-hydroxy-2-oxoheptanedioate aldolase: bphF (Q31a_62800).
* Succinate semialdehyde => Succinate. Succinate semialdehyde + NAD+ + H2O <=> Succinate + NADH + H+ (R00713, EC 1.2.1.16). Catalysed by succinate-semialdehyde dehydrogenase / glutarate-semialdehyde dehydrogenase: gabD1 (Q31a_49030).
* Succinate semialdehyde => Succinate. Succinate semialdehyde + NADP+ + H2O <=> Succinate + NADPH + H+ (R00714, EC 1.2.1.16, 1.2.1.79). Catalysed by succinate-semialdehyde dehydrogenase / glutarate-semialdehyde dehydrogenase: gabD1.

This pathway is Tyrosine metabolism - Aureliella helgolandensis.
KEGG pathway ahel00350
Class: Metabolism > Amino acid metabolism
